photosynthesis light reactions

Organism: Zea mays CML228
Source: MaizeGDB_E2P2_CML228 E2P2 pathway table (computationally predicted pathway/genome database)

Identifier: PWY-101
Pathway class: Electron Transfer Chains; Photosynthesis
Expected taxonomic range: Cyanobacteriota; Dictyochophyceae; Glaucocystophyceae; Chlorarachniophyceae; Raphidophyceae; Eustigmatophyceae; Dinophyceae; Chromerida; Bacillariophyta; Cryptophyta; Haptophyceae; Xanthophyceae; Chlorophyta; Euglenozoa; Rhodophyta; Phaeophyceae; Chrysophyceae; Bacteria; Viridiplantae
Evidence in the reference record: experimental

Summary (from the reference record of this pathway):
Photosynthesis is composed of two processes, the light reactions and the dark reactions. The light reactions take place in the two photosystems - photosystem I and photosystem II, where light energy is harvested and is used to power the transfer of electrons from water, via a series of electron donors and acceptors, to the final acceptor NADP+, which is reduced to NADPH. The NADPH generated by the light reactions is used for sugar synthesis in the dark reactions. The light reactions also generate a proton motive force across the thylakoid membrane, and the proton gradient is used to synthesize ATP. There are two general chemical reactions involved in the light reactions: water oxidation in photosystem II, and NADP reduction in photosystem I. Both of the photosystems are large multiprotein complexes contained within the thylakoid membranes of all types of plants, algae and cyanobacteria, and both photosystems capture the light by means of large antennae systems, consisting of chlorophylls and carotenoids. Photosystem II (PSII) utilizes solar energy for splitting water molecules, and transfers the electrons obtained from the water molecule via an electron transfer chain that ends with a plastoquinone. The excitation of the photosystem II reaction center (RC) via light absorption by chlorophylls in the antenna drives the transfer of a very high potential electron from the cluster of four chlorophylls bound to the D1- and D2-proteins (known as P680) to a pheophytin acceptor, resulting in a P680* radical. The radical transfers the electron to a firmly bound a plastoquinone (PQ) called QA, which transfers it to a second, not firmly bound PQ, called QB. When QB is fully reduced and protonated to PLASTOQUINOL-1 (PQH2) form, it diffuses from the QB-binding site into the lipid matrix of the membrane (for more information see photosystem II). The path between the two photosystems is not direct. The QB plastoquinone first transfers the electrons to a third complex, the plastoquinol--plastocyanin reductase (better known as the cytochrome b6f complex monomer), where the electrons are transferred to the protein plastocyanin. Finally plastocyanin travels to photosystem I, and delivers the electrons to one of its components, P700, which is located on the inside of the thylakoids (the lumen). photosystem I (PS I) catalyzes the light driven electron transfer from plastocyanin to a ferredoxin, which is on the stromal side of the membrane. As in photosystem II, photosystem I performs both light capturing and electron transfer. The light capturing is performed by the large antenna system that consists of 90 antenna chlorophylls and 22 carotenoids. The electron transport chain consists of six chlorophylls, two phylloquinones and three [4Fe-4S] iron-sulfur clusters. The electron transfer chain of PS I starts with P700, a heterodimer of a chlorophyll a and a chlorophyll a' (the C13 epimer of chlorophyll a). As in photosystem II, a high energy electron is removed from P700 after excitation by light, and that electron is transferred through the system. The role of the electron delivered from photosystem II by plastocyanin is to re-reduce P700. From P700 the electron is transferred stepwise to A (a chlorophyll a molecule), A0 (another chlorophyll a molecule), A1 (a phylloquinone molecule) and then through three 4Fe4S clusters, named FX, FA and FB. From the terminal 4Fe4S cluster, FB, the electron is transferred to the 2Fe2S cluster of a ferredoxin, which leaves photosystem I and transfers the electron to the ferredoxin-NADP oxidoreductase (EC 1.18.1.2), where NADP+ is finally reduced to NADPH. Under conditions of iron limitation, a flavodoxin may replace the ferredoxin [PMID 15977059]. Cyanobacterial PS I can exist in both trimeric and monomeric forms. The trimeric form has been shown to be the prominent oligomeric state at low light intensity. The monomeric unit of PSI from Synechococcus elongatus consists of 12 protein subunits, to which 127 cofactors are non-covalently bound. Some components of photosystem I and photosystem II in plants are different from those in photosynthetic microbes.

Reaction steps:
1. hν [cytosol] + 2 plastoquinone + 4 H+ [out] + 2 H2O [in] => 2 plastoquinol + 4 H+ [in] + dioxygen [in] (EC 1.10.3.9; PSII-RXN)
   enzyme: photosystem II, encoded by Zm00022ab008950, Zm00022ab025260, Zm00022ab025290, Zm00022ab025340, Zm00022ab025490, Zm00022ab025700, Zm00022ab025730, Zm00022ab025740, Zm00022ab025830, Zm00022ab025850, Zm00022ab025860, Zm00022ab025890, Zm00022ab025900, Zm00022ab026090, Zm00022ab029610, Zm00022ab035920, Zm00022ab094820, Zm00022ab124650, Zm00022ab125670, Zm00022ab140170, Zm00022ab151910, Zm00022ab161430, Zm00022ab248490, Zm00022ab252950, Zm00022ab259940, Zm00022ab303420, Zm00022ab314760, Zm00022ab336270, Zm00022ab341870, Zm00022ab342360, Zm00022ab352480, Zm00022ab358930, Zm00022ab364420, Zm00022ab368460, Zm00022ab386630, Zm00022ab455070, Zm00022ab456210, Zm00022ab456460, Zm00022ab457550, Zm00022ab457580, Zm00022ab457590, Zm00022ab457620, Zm00022ab457650, Zm00022ab459150, Zm00022ab459170, Zm00022ab459640, Zm00022ab459670, Zm00022ab460660
2. a plastoquinol + 2 oxidized plastocyanin [in] + 2 H+ [out] => a plastoquinone + 4 H+ [in] + 2 reduced plastocyanin [in] (EC 7.1.1.6; PLASTOQUINOL--PLASTOCYANIN-REDUCTASE-RXN)
   no enzyme is linked to this step in the database
3. hν [cytosol] + a reduced plastocyanin [in] + an oxidized ferredoxin [iron-sulfur] cluster [out] => an oxidized plastocyanin [in] + a reduced ferredoxin [iron-sulfur] cluster [out] (EC 1.97.1.12; RXN-15479)
   enzyme: photosystem I, encoded by Zm00022ab021760, Zm00022ab025570, Zm00022ab025590, Zm00022ab025600, Zm00022ab056670, Zm00022ab059820, Zm00022ab084160, Zm00022ab088280, Zm00022ab216180, Zm00022ab273190, Zm00022ab326260, Zm00022ab386410, Zm00022ab455160, Zm00022ab455180, Zm00022ab455190, Zm00022ab456290, Zm00022ab456310, Zm00022ab456320, Zm00022ab456510, Zm00022ab456530, Zm00022ab459070, Zm00022ab459080
4. NADP+ [out] + H+ [out] + 2 reduced ferredoxin [iron-sulfur] cluster [out] <=> 2 oxidized ferredoxin [iron-sulfur] cluster [out] + NADPH [out] (EC 1.18.1.2; 1.18.1.2-RXN)
   enzyme: ferredoxin--NADP(+) reductase, encoded by Zm00022ab060230, Zm00022ab122900, Zm00022ab142020, Zm00022ab274360, Zm00022ab288900, Zm00022ab288910, Zm00022ab305050, Zm00022ab369080, Zm00022ab385230, Zm00022ab459270

Genes (80): Zm00022ab008950, Zm00022ab025260, Zm00022ab025290, Zm00022ab025340, Zm00022ab025490, Zm00022ab025700, Zm00022ab025730, Zm00022ab025740, Zm00022ab025830, Zm00022ab025850, Zm00022ab025860, Zm00022ab025890, Zm00022ab025900, Zm00022ab026090, Zm00022ab029610, Zm00022ab035920, Zm00022ab094820, Zm00022ab124650, Zm00022ab125670, Zm00022ab140170, Zm00022ab151910, Zm00022ab161430, Zm00022ab248490, Zm00022ab252950, Zm00022ab259940, Zm00022ab303420, Zm00022ab314760, Zm00022ab336270, Zm00022ab341870, Zm00022ab342360, Zm00022ab352480, Zm00022ab358930, Zm00022ab364420, Zm00022ab368460, Zm00022ab386630, Zm00022ab455070, Zm00022ab456210, Zm00022ab456460, Zm00022ab457550, Zm00022ab457580, Zm00022ab457590, Zm00022ab457620, Zm00022ab457650, Zm00022ab459150, Zm00022ab459170, Zm00022ab459640, Zm00022ab459670, Zm00022ab460660, Zm00022ab021760, Zm00022ab025570, Zm00022ab025590, Zm00022ab025600, Zm00022ab056670, Zm00022ab059820, Zm00022ab084160, Zm00022ab088280, Zm00022ab216180, Zm00022ab273190, Zm00022ab326260, Zm00022ab386410, Zm00022ab455160, Zm00022ab455180, Zm00022ab455190, Zm00022ab456290, Zm00022ab456310, Zm00022ab456320, Zm00022ab456510, Zm00022ab456530, Zm00022ab459070, Zm00022ab459080, Zm00022ab060230, Zm00022ab122900, Zm00022ab142020, Zm00022ab274360, Zm00022ab288900, Zm00022ab288910, Zm00022ab305050, Zm00022ab369080, Zm00022ab385230, Zm00022ab459270
